Organism: Thrips palmi. Proteins placed by automatic annotation (unreviewed entries).

Member: leukotriene-A4 hydrolase (EC 3.3.2.6). Genes: LOC117642755 (A0A6P8YJF8)
  leukotriene A4 + H2O = leukotriene B4 [RHEA:22324]

Pathway: leukotriene B4 biosynthesis (lipid metabolism) in Thrips palmi.
